Glutamate metabolism in Izhakiella capsodis N6PO6
Subsystem of EMBL GEMs Izhakiella capsodis N6PO6, a genome-scale metabolic model of Izhakiella capsodis N6PO6. It holds 5 reactions and 7 genes.
The model file names no subsystems; reactions are grouped by the subsystem or pathway that their identifiers have in BiGG, VMH, KEGG or MetaCyc, so a group may be only a fragment of its pathway.

1. Glutaminase, EC 6.3.5.5
   L-Glutamine + H2O => L-Glutamate + Ammonium  (periplasm)
   Genes: WP_092878419.1

2. Glutamine synthetase, EC 6.3.1.2
   ATP + L-Glutamate + Ammonium => ADP + L-Glutamine + H+ + Phosphate  (cytosol)
   Genes: WP_092879083.1

3. Glutaminase, EC 6.3.5.5
   L-Glutamine + H2O => L-Glutamate + Ammonium  (cytosol)
   Genes: WP_092874977.1 or WP_092878466.1

4. Glutamate Decarboxylase, EC 4.1.1.15
   L-Glutamate + H+ => 4-Aminobutanoate + CO2  (cytosol)
   Genes: WP_092874972.1

5. Glutamate synthase (NADPH), EC 1.4.1.13
   2-Oxoglutarate + L-Glutamine + H+ + NADPH => 2 L-Glutamate + NADP+  (cytosol)
   Genes: WP_092877148.1 and WP_092877150.1

Genes: WP_092879083.1, WP_092874972.1, WP_092874977.1, WP_092878466.1, WP_092878419.1, WP_092877148.1, WP_092877150.1